Lipid A biosynthesis in Quatrionicoccus australiensis D9

Genome GCF_020510525.1 (Betaproteobacteria); 9 of 9 orthologous groups present.

- LpxA, Acyl-[acyl carrier protein]--UDP-N-acetylglucosamine O-acyltransferase (COG1043; EC 2.3.1.129): KI612_RS12025 (WP_226440320.1, 256 aa)
- LpxC, UDP-3-O-acyl-N-acetylglucosamine deacetylase (COG0774; EC 3.5.1.108): KI612_RS16875 (WP_226441222.1, 304 aa)
- LpxD, UDP-3-O-[3-hydroxymyristoyl] glucosamine N-acyltransferase (COG1044; EC 2.3.1.191): KI612_RS12035 (WP_226440322.1, 345 aa)
- LpxB, Lipid A disaccharide synthetase (COG0763; EC 2.4.1.182): KI612_RS12020 (WP_226440319.1, 381 aa)
- LpxK, Tetraacyldisaccharide-1-P 4'-kinase (Lipid A 4'-kinase) (COG1663; EC 2.7.1.130): KI612_RS05620 (WP_319002991.1, 335 aa)
- KdsA, 3-deoxy-D-manno-octulosonic acid (KDO) 8-phosphate synthase (COG2877; EC 2.5.1.55): KI612_RS10185 (WP_226439980.1, 278 aa)
- KdsB, CMP-2-keto-3-deoxyoctulosonic acid synthetase (COG1212; EC 2.7.7.38): KI612_RS05630 (WP_226442841.1, 261 aa)
- KdtA, 3-deoxy-D-manno-octulosonic-acid transferase (COG1519; EC 2.4.99.12;EC 2.4.99.13): KI612_RS18565 (WP_226444314.1, 420 aa)
- LpxP, Palmitoleoyl-ACP: Kdo2-lipid-IV acyltransferase (COG1560; EC 2.3.1.242): KI612_RS00870 (WP_226441951.1, 285 aa), KI612_RS00875 (WP_226441952.1, 291 aa)
